Ribosome - Methanimicrococcus stummii
KEGG pathway mees03010
Organism: Methanimicrococcus stummii (Prokaryotes > Archaea > Methanobacteriota > Methanimicrococcus)
Projected from a reference pathway through KEGG orthologs, so not all of it need apply to this organism.
Class: Genetic Information Processing > Translation

Genes
  MmiEs2_01850: hypothetical protein [K02967]
  MmiEs2_16020: hypothetical protein [K02982]
  MmiEs2_16360: hypothetical protein [K02986]
  MmiEs2_16210: hypothetical protein [K02988]
  MmiEs2_03280: hypothetical protein [K02992]
  rpsH (MmiEs2_16110): 30S ribosomal protein S8 [K02994]
  rpsI (MmiEs2_01830): 30S ribosomal protein S9 [K02996]
  rpsJ (MmiEs2_03310): 30S ribosomal protein S10 [K02946]
  rpsK (MmiEs2_16370): 30S ribosomal protein S11 [K02948]
  MmiEs2_03270: hypothetical protein [K02950]
  MmiEs2_16350: hypothetical protein [K02952]
  MmiEs2_16100: hypothetical protein [K02954]
  MmiEs2_13650: hypothetical protein [K02956]
  MmiEs2_16050: hypothetical protein [K02961]
  MmiEs2_16000: hypothetical protein [K02965]
  MmiEs2_00060: hypothetical protein [K02984]
  MmiEs2_16080: hypothetical protein [K02987]
  MmiEs2_09840: hypothetical protein [K02991]
  MmiEs2_02890: hypothetical protein [K02995]
  MmiEs2_11510: hypothetical protein [K02962]
  MmiEs2_07550: hypothetical protein [K02966]
  MmiEs2_03230: hypothetical protein [K02974]
  MmiEs2_10100: hypothetical protein [K02978]
  MmiEs2_03240: hypothetical protein [K02977]
  MmiEs2_09940: hypothetical protein [K02979]
  rplA (MmiEs2_01570): 50S ribosomal protein L1 [K02863]
  MmiEs2_15990: hypothetical protein [K02886]
  MmiEs2_15960: hypothetical protein [K02906]
  MmiEs2_16090: hypothetical protein [K02931]
  rplF (MmiEs2_16120): 50S ribosomal protein L6 [K02933]
  MmiEs2_01580: hypothetical protein [K02864]
  rplK (MmiEs2_01560): 50S ribosomal protein L11 [K02867]
  MmiEs2_01590: hypothetical protein [K02869]
  MmiEs2_01820: hypothetical protein [K02871]
  rplN (MmiEs2_16060): 50S ribosomal protein L14 [K02874]
  MmiEs2_16230: hypothetical protein [K02876]
  MmiEs2_16200: hypothetical protein [K02881]
  rplV (MmiEs2_16010): 50S ribosomal protein L22 [K02890]
  MmiEs2_15980: hypothetical protein [K02892]
  MmiEs2_16070: hypothetical protein [K02895]
  MmiEs2_16030: hypothetical protein [K02904]
  MmiEs2_16220: hypothetical protein [K02907]
  MmiEs2_15970: hypothetical protein [K02930]
  MmiEs2_09950: hypothetical protein [K02936]
  MmiEs2_01630: hypothetical protein [K02866]
  MmiEs2_04560: hypothetical protein [K02877]
  MmiEs2_01810: hypothetical protein [K02883]
  MmiEs2_16140: hypothetical protein [K02885]
  MmiEs2_02130: hypothetical protein [K02889]
  MmiEs2_09930: hypothetical protein [K02896]
  MmiEs2_03250: hypothetical protein [K02908]
  MmiEs2_07510: hypothetical protein [K02910]
  MmiEs2_16130: hypothetical protein [K02912]
  MmiEs2_07910: hypothetical protein [K02922]
  MmiEs2_04650: hypothetical protein [K02921]
  MmiEs2_07520: hypothetical protein [K02924]
  MmiEs2_12930: hypothetical protein [K02927]
  MmiEs2_10110: hypothetical protein [K02929]
  MmiEs2_07490: hypothetical protein [K02944]
  MmiEs2_08240: 23S ribosomal RNA [K01980]
  MmiEs2_10720: 23S ribosomal RNA [K01980]
